# Monobactam biosynthesis - Tessaracoccus flavus
KEGG pathway tfl00261
Organism: Tessaracoccus flavus (Prokaryotes > Bacteria > Actinomycetota > Tessaracoccus)
Projected from a reference pathway through KEGG orthologs, so not all of it need apply to this organism.
Class: Metabolism > Biosynthesis of other secondary metabolites

## Reactions
* L-Aspartate => 4-Phospho-L-aspartate. ATP + L-Aspartate <=> ADP + 4-Phospho-L-aspartate (R00480, EC 2.7.2.4). Catalysed by aspartate kinase: RPIT_12215.
* Sulfate => Adenylyl sulfate. ATP + Sulfate <=> Diphosphate + Adenylyl sulfate (R00529, EC 2.7.7.4). Catalysed by sulfate adenylyltransferase subunit 1: RPIT_00015; sulfate adenylyltransferase subunit 2: RPIT_00010.
* Pyruvate + L-Aspartate 4-semialdehyde => (2S,4S)-4-Hydroxy-2,3,4,5-tetrahydrodipicolinate. L-Aspartate 4-semialdehyde + Pyruvate <=> (2S,4S)-4-Hydroxy-2,3,4,5-tetrahydrodipicolinate + H2O (R10147, EC 4.3.3.7). Catalysed by 4-hydroxy-tetrahydrodipicolinate synthase: RPIT_12400, RPIT_10155.
* (2S,4S)-4-Hydroxy-2,3,4,5-tetrahydrodipicolinate => 2,3,4,5-Tetrahydrodipicolinate. 2,3,4,5-Tetrahydrodipicolinate + NAD+ + H2O <=> (2S,4S)-4-Hydroxy-2,3,4,5-tetrahydrodipicolinate + NADH + H+ (R04198, EC 1.17.1.8). Catalysed by 4-hydroxy-tetrahydrodipicolinate reductase: RPIT_04645.
* (2S,4S)-4-Hydroxy-2,3,4,5-tetrahydrodipicolinate => 2,3,4,5-Tetrahydrodipicolinate. 2,3,4,5-Tetrahydrodipicolinate + NADP+ + H2O <=> (2S,4S)-4-Hydroxy-2,3,4,5-tetrahydrodipicolinate + NADPH + H+ (R04199, EC 1.17.1.8). Catalysed by 4-hydroxy-tetrahydrodipicolinate reductase: RPIT_04645.

## Other genes on the map
* RPIT_01680: aspartate-semialdehyde dehydrogenase [K00133; EC 1.2.1.11]
